Organism: Homo sapiens
Evidence: text mining, prediction, high-throughput screens or automatic expansion of pathway diagrams; not curated as such by hand

Text-mined or predicted regulation:
- Transcription factors without a cited paper, each regulates transcription of [this gene product]: CEBPA, CTCF, E2F1, ESR1, FOS, FOXA1, GATA2, GATA3, HNF4A, RUNX1, SOX2, STAT1, TAL1, TFAP2C [PAZAR, DoRothEA confidence D]; CEBPG, FOXO1, IKZF1, LYL1, MEIS2, PBX2, PKNOX1, RBPJ, TEAD1, TERF2, ZEB2 [ReMap, DoRothEA confidence D]

Target: LAMB4
Identifier: A4D0S4
Protein name: Laminin subunit beta-4